MapMan bin: Protein biosynthesis > organelle machinery > plastidial ribosome biogenesis > small ribosomal subunit proteome > component uS2c
Species: Solanum lycopersicum
Database: MapMan bin assignment (MapMan store resource 539)
Identifier: 17.6.2.3.2
Parent bin: Protein biosynthesis > organelle machinery > plastidial ribosome biogenesis > small ribosomal subunit proteome

Genes assigned to this bin (7):
- Solyc01g017530
- rps2 (ribosomal protein S2)
- Solyc00g500291
- Solyc00g500051
- Solyc00g500320
- Solyc00g500204
- Solyc00g500134
